Tryptophan metabolism in Moraxella canis CCUG 8415A 8415T1
Subsystem of AGORA2 Moraxella canis CCUG 8415A 8415T1, a genome-scale metabolic model of Moraxella canis CCUG 8415A 8415T1, version 2.01. It holds 9 reactions and 10 genes.
Reactions are grouped by the subsystem they have in other AGORA2 strains.

1. Acetyl Coenzyme A C-Acetyltransferase (ACACT1r), EC 2.3.1.9
   2 Acetyl-CoA <=> Acetoacetyl-CoA + Coenzyme A  (cytoplasm)
   Genes: B0180_RS07810 or B0180_RS01075 or B0180_RS04675 or B0180_RS01075 or B0180_RS07810 or B0180_RS04675

2. anthranilate synthase (ANS), EC 4.1.3.27
   chorismate + L-glutamine => anthranilate + L-glutamate + proton + Pyruvate  (cytoplasm)
   Genes: B0180_RS06645 and B0180_RS02130

3. anthranilate phosphoribosyltransferase (ANPRT), EC 2.4.2.18
   anthranilate + 5-Phospho-alpha-D-ribose 1-diphosphate => Diphosphate + N-(5-Phospho-D-ribosyl)anthranilate  (cytoplasm)
   Genes: B0180_RS06640

4. phosphoribosylanthranilate isomerase (PRAI), EC 5.3.1.24
   N-(5-Phospho-D-ribosyl)anthranilate <=> 1-(2-Carboxyphenylamino)-1-deoxy-D-ribulose 5-phosphate  (cytoplasm)
   Genes: B0180_RS02475

5. indole-3-glycerol-phosphate synthase (IGPS), EC 4.1.1.48
   1-(2-Carboxyphenylamino)-1-deoxy-D-ribulose 5-phosphate + proton => C-(3-Indolyl)-glycerol 3-phosphate + Carbon dioxide + Water  (cytoplasm)
   Genes: B0180_RS06635

6. tryptophan synthase (indoleglycerol phosphate) (TRPS1), EC 4.2.1.20
   C-(3-Indolyl)-glycerol 3-phosphate + L-serine => Glyceraldehyde 3-phosphate + Water + L-tryptophan  (cytoplasm)
   Genes: B0180_RS02490 and B0180_RS02485

7. (1S,2R)-1-C-(indol-3-yl)glycerol 3-phosphate (TRPS3r), EC 4.2.1.20
   C-(3-Indolyl)-glycerol 3-phosphate <=> Glyceraldehyde 3-phosphate + Indole  (cytoplasm)
   Genes: B0180_RS02490 and B0180_RS02485

8. tryptophan synthase (indole) (TRPS2), EC 4.2.1.122, 4.2.1.20
   Indole + L-serine => Water + L-tryptophan  (cytoplasm)
   Genes: B0180_RS02490 and B0180_RS02485

9. anthranilate synthase 2 (ANS2), EC 4.1.3.27
   chorismate + Ammonium => anthranilate + Water + proton + Pyruvate  (cytoplasm)
   Genes: B0180_RS06645 and B0180_RS02130